Thiamine diphosphate biosynthesis in Acidihalobacter aeolianus

Class: Cofactor biosynthesis. Proteins placed by automatic annotation (unreviewed entries).

Sub-pathway: thiamine phosphate from 4-amino-2-methyl-5-diphosphomethylpyrimidine and 4-methyl-5-(2-phosphoethyl)-thiazole
Step 1 of 1: thiamine phosphate synthase (EC 2.5.1.3). Genes: thiE (BJI67_13645, A0A1D8KAG7)
  2-[(2R,5Z)-2-carboxy-4-methylthiazol-5(2H)-ylidene]ethyl phosphate + 4-amino-2-methyl-5-(diphosphooxymethyl)pyrimidine + 2 H(+) = thiamine phosphate + CO2 + diphosphate [RHEA:47844]
  4-methyl-5-(2-phosphooxyethyl)-thiazole + 4-amino-2-methyl-5-(diphosphooxymethyl)pyrimidine + H(+) = thiamine phosphate + diphosphate [RHEA:22328]
  2-(2-carboxy-4-methylthiazol-5-yl)ethyl phosphate + 4-amino-2-methyl-5-(diphosphooxymethyl)pyrimidine + 2 H(+) = thiamine phosphate + CO2 + diphosphate [RHEA:47848]

Sub-pathway: thiamine diphosphate from thiamine phosphate
Step 1 of 1: thiamine-phosphate kinase (EC 2.7.4.16). Genes: thiL (BJI67_04790, A0A1D8K6C0)
  thiamine phosphate + ATP = thiamine diphosphate + ADP [RHEA:15913]

Not placed at a step:
Member: phosphomethylpyrimidine synthase (EC 4.1.99.17). Genes: thiC (BJI67_03120, A0A1D8K5G5)
  5-amino-1-(5-phospho-beta-D-ribosyl)imidazole + S-adenosyl-L-methionine = 4-amino-2-methyl-5-(phosphooxymethyl)pyrimidine + CO + 5'-deoxyadenosine + formate + L-methionine + 3 H(+) [RHEA:24840]
Member: thiazole synthase (EC 2.8.1.10). Genes: thiG (BJI67_02155, A0A1D8K4Z4)
  [ThiS sulfur-carrier protein]-C-terminal-Gly-aminoethanethioate + 2-iminoacetate + 1-deoxy-D-xylulose 5-phosphate = [ThiS sulfur-carrier protein]-C-terminal Gly-Gly + 2-[(2R,5Z)-2-carboxy-4-methylthiazol-5(2H)-ylidene]ethyl phosphate + 2 H2O + H(+) [RHEA:26297]
Other members. Genes: BJI67_02705 (A0A1D8K586), BJI67_13650 (A0A1D8KAI2)
